Organism: Micromonas commoda
Source: MapMan bin assignment (PLAZA 5.0)

Genes assigned to this bin (1):
- MCO02G246

MapMan bin: Protein modification > targeting peptide maturation > plastid > plastidial protease (EGY)
Identifier: 18.11.3.1
Parent bin: Protein modification > targeting peptide maturation > plastid
